Pathway: Nucleotide excision repair - Candidatus Phycorickettsia trachydisci
KEGG pathway ptc03420
Organism: Candidatus Phycorickettsia trachydisci (Prokaryotes > Bacteria > Alphaproteobacteria > Phycorickettsia)
Derived from the reference map by orthology, which does not show that the pathway is active here.
Class: Genetic Information Processing > Replication and repair

## Genes
phytr_4340: Putative transcription-repair coupling factor [K03723; EC 5.6.2.4]
phytr_2630: excinuclease ABC subunit
phytr_4700: excinuclease ABC subunit
phytr_3770: excinuclease ABC subunit
